Thiamine diphosphate biosynthesis in Picrophilus oshimae DSM 9789

Class: Cofactor biosynthesis. Proteins placed by automatic annotation (unreviewed entries).

Sub-pathway: thiamine phosphate from 4-amino-2-methyl-5-diphosphomethylpyrimidine and 4-methyl-5-(2-phosphoethyl)-thiazole
Step 1 of 1: thiamine phosphate synthase (EC 2.5.1.3). Genes: thiE (SAMN02745355_0977, A0A8G2FX38)
  2-(2-carboxy-4-methylthiazol-5-yl)ethyl phosphate + 4-amino-2-methyl-5-(diphosphooxymethyl)pyrimidine + 2 H(+) = thiamine phosphate + CO2 + diphosphate [RHEA:47848]
  4-methyl-5-(2-phosphooxyethyl)-thiazole + 4-amino-2-methyl-5-(diphosphooxymethyl)pyrimidine + H(+) = thiamine phosphate + diphosphate [RHEA:22328]
  2-[(2R,5Z)-2-carboxy-4-methylthiazol-5(2H)-ylidene]ethyl phosphate + 4-amino-2-methyl-5-(diphosphooxymethyl)pyrimidine + 2 H(+) = thiamine phosphate + CO2 + diphosphate [RHEA:47844]

Sub-pathway: thiamine diphosphate from thiamine phosphate
Step 1 of 1: thiamine-phosphate kinase (EC 2.7.4.16). Genes: thiL (SAMN02745355_0136, A0A8G2L6N1)
  thiamine phosphate + ATP = thiamine diphosphate + ADP [RHEA:15913]

Not placed at a step:
Member: tRNA uracil 4-sulfurtransferase (EC 2.8.1.4). Genes: thiI (SAMN02745355_0515, A0A8G2L765)
  [ThiI sulfur-carrier protein]-S-sulfanyl-L-cysteine + a uridine in tRNA + 2 reduced [2Fe-2S]-[ferredoxin] + ATP + H(+) = [ThiI sulfur-carrier protein]-L-cysteine + a 4-thiouridine in tRNA + 2 oxidized [2Fe-2S]-[ferredoxin] + AMP + diphosphate [RHEA:24176]
  [ThiS sulfur-carrier protein]-C-terminal Gly-Gly-AMP + S-sulfanyl-L-cysteinyl-[cysteine desulfurase] + AH2 = [ThiS sulfur-carrier protein]-C-terminal-Gly-aminoethanethioate + L-cysteinyl-[cysteine desulfurase] + A + AMP + 2 H(+) [RHEA:43340]
